A KEGG organism pathway
Organism: Nitrosococcus oceani (Prokaryotes > Bacteria > other Gammaproteobacteria > Nitrosococcus)
Derived from the reference map by orthology, which does not show that the pathway is active here.

Reactions:
  L-Tryptophan => L-Formylkynurenine. L-Tryptophan + Oxygen <=> L-Formylkynurenine (R00678, EC 1.13.11.52). Catalysed by indoleamine 2,3-dioxygenase: Noc_1709.
  5-Hydroxy-L-tryptophan => Serotonin. 5-Hydroxy-L-tryptophan <=> Serotonin + CO2 (R02701, EC 4.1.1.28). Catalysed by aromatic-L-amino-acid/L-tryptophan decarboxylase: Noc_2983.
  L-Tryptophan => Tryptamine. L-Tryptophan <=> Tryptamine + CO2 (R00685, EC 4.1.1.105, 4.1.1.28). Catalysed by aromatic-L-amino-acid/L-tryptophan decarboxylase: Noc_2983.
  3-Hydroxyanthranilate => Cinnavalininate. 2 3-Hydroxyanthranilate + 4 Oxygen <=> Cinnavalininate + 2 Superoxide + 2 Hydrogen peroxide + 2 H+ (R02670, EC 1.11.1.6). Catalysed by catalase: Noc_1165.
  Indole-3-acetaldehyde => Indole-3-acetate. Indole-3-acetaldehyde + NAD+ + H2O <=> Indole-3-acetate + NADH + H+ (R02678, EC 1.2.1.3). Catalysed by aldehyde dehydrogenase (NAD+): Noc_2605.
  2-Oxoadipate => Glutaryl-CoA. 2-Oxoadipate + CoA + NAD+ <=> Glutaryl-CoA + CO2 + NADH + H+ (R01933, EC 1.2.1.-). Catalysed by dihydrolipoyl dehydrogenase: Noc_0113, Noc_1256, Noc_2109; 2-oxoglutarate dehydrogenase E2 component (dihydrolipoamide succinyltransferase): Noc_0112.
  Crotonoyl-CoA => (S)-3-Hydroxybutanoyl-CoA. (S)-3-Hydroxybutanoyl-CoA <=> Crotonoyl-CoA + H2O (R03026, EC 4.2.1.17). Catalysed by 3-hydroxyacyl-CoA dehydrogenase / enoyl-CoA hydratase / 3-hydroxybutyryl-CoA epimerase: Noc_0826, Noc_1733.
  (S)-3-Hydroxybutanoyl-CoA => Acetoacetyl-CoA. (S)-3-Hydroxybutanoyl-CoA + NAD+ <=> Acetoacetyl-CoA + NADH + H+ (R01975, EC 1.1.1.35). Catalysed by 3-hydroxyacyl-CoA dehydrogenase / enoyl-CoA hydratase / 3-hydroxybutyryl-CoA epimerase: Noc_0826, Noc_1733.
  Acetoacetyl-CoA => Acetyl-CoA. 2 Acetyl-CoA <=> CoA + Acetoacetyl-CoA (R00238, EC 2.3.1.9). Catalysed by acetyl-CoA C-acetyltransferase: Noc_0827, Noc_1891.
  5-Hydroxy-L-tryptophan => 5-Hydroxy-N-formylkynurenine. 5-Hydroxy-L-tryptophan + Oxygen <=> 5-Hydroxy-N-formylkynurenine (R02702, EC 1.13.11.52). Catalysed by indoleamine 2,3-dioxygenase: Noc_1709.
  5-Hydroxykynurenine => 5-Hydroxykynurenamine. 5-Hydroxykynurenamine + CO2 <=> 5-Hydroxykynurenine (R04909, EC 4.1.1.28). Catalysed by aromatic-L-amino-acid/L-tryptophan decarboxylase: Noc_2983.
  5-Hydroxyindoleacetaldehyde => 5-Hydroxyindoleacetate. 5-Hydroxyindoleacetaldehyde + NAD+ + H2O <=> 5-Hydroxyindoleacetate + H+ + NADH (R04903, EC 1.2.1.3). Catalysed by aldehyde dehydrogenase (NAD+): Noc_2605.
  Serotonin => Formyl-5-hydroxykynurenamine. Serotonin + Oxygen <=> Formyl-5-hydroxykynurenamine (R02909, EC 1.13.11.52). Catalysed by indoleamine 2,3-dioxygenase: Noc_1709.
  Melatonin => Formyl-N-acetyl-5-methoxykynurenamine. Melatonin + Oxygen <=> Formyl-N-acetyl-5-methoxykynurenamine (R03628, EC 1.13.11.52). Catalysed by indoleamine 2,3-dioxygenase: Noc_1709.

Compounds on the reference map, across all species:
Acetyl-CoA; L-Tryptophan; Anthranilate; 2-Oxoadipate; L-Kynurenine; Indolepyruvate; Acetoacetyl-CoA; Tryptamine; Indole; Glutaryl-CoA; 3-Hydroxyanthranilate; Indole-3-acetaldehyde; 5-Hydroxy-L-tryptophan; Serotonin; Crotonoyl-CoA; Indole-3-acetate; Indole-3-ethanol; N-Acetylserotonin; 7,8-Dihydroxykynurenate; (S)-3-Hydroxybutanoyl-CoA; 7,8-Dihydro-7,8-dihydroxykynurenate; 4-(2-Aminophenyl)-2,4-dioxobutanoate; Melatonin; 4-Hydroxy-2-quinolinecarboxylic acid; 2-Aminophenol; 2-Aminophenoxazin-3-one; N-Acetylisatin; 2-Aminomuconate; N-Acetylindoxyl; Xanthurenic acid; (Indol-3-yl)acetamide; L-Formylkynurenine; 2,3-Dihydroxyindole; Indole-3-acetaldehyde oxime; 3-Indoleacetonitrile; 3-Hydroxy-L-kynurenine; (Indol-3-yl)glycolaldehyde; gamma-Oxalocrotonate; 2-Formylaminobenzaldehyde; Quinolinate; 2-Aminomuconate semialdehyde; 2-Amino-3-carboxymuconate semialdehyde; 5-Hydroxyindoleacetaldehyde; 5-Hydroxyindoleacetate; 3-Hydroxykynurenamine; 4,8-Dihydroxyquinoline; 5-Hydroxykynurenamine; 4,6-Dihydroxyquinoline; Cinnavalininate; 5-(3'-Carboxy-3'-oxopropenyl)-4,6-dihydroxypicolinate; Formyl-N-acetyl-5-methoxykynurenamine; 6-Hydroxymelatonin; 3-Methylindolepyruvate; 4-(2-Amino-3-hydroxyphenyl)-2,4-dioxobutanoate; 5-Hydroxyindolepyruvate; Formyl-5-hydroxykynurenamine; 5-Hydroxy-N-formylkynurenine; 5-Hydroxykynurenine; 4-(2-Amino-5-hydroxyphenyl)-2,4-dioxobutanoate; Formylanthranilate; 5-(2'-Formylethyl)-4,6-dihydroxypicolinate; 5-(2'-Carboxyethyl)-4,6-dihydroxypicolinate; 5-(3'-Carboxy-3'-oxopropyl)-4,6-dihydroxypicolinate; Indoxyl; 5-Methoxytryptamine; 5-Methoxyindoleacetate; 6-Hydroxykynurenate; 8-Methoxykynurenate; 3-Methoxyanthranilate; 5-Hydroxyindoleacetylglycine; 3-Methyldioxyindole; 2-Formaminobenzoylacetate; Glucobrassicin; N-Methylserotonin; N-Methyltryptamine; Skatole; Picolinic acid; Indolylmethylthiohydroximate; Indolylmethyl-desulfoglucosinolate; S-(Indolylmethylthiohydroximoyl)-L-cysteine; N-Hydroxyl-tryptamine; (R)-(Indol-3-yl)lactate; 2-Oxoindole-3-acetate; Didemethylasterriquinone D

The pathway described above: Tryptophan metabolism - Nitrosococcus oceani
KEGG pathway noc00380
Class: Metabolism > Amino acid metabolism

Related pathways:
  Glycolysis / Gluconeogenesis; Benzoate degradation; Phenylalanine, tyrosine and tryptophan biosynthesis; Aminobenzoate degradation; Nicotinate and nicotinamide metabolism
